Organism: Cardamine hirsuta
Source: MapMan bin assignment (PLAZA 5.0)

Genes assigned to this bin (2):
- CARHR248740
- CARHR104820

MapMan bin: Cellular respiration > tricarboxylic acid cycle > mitochondrial NAD-dependent malic enzyme
Identifier: 2.3.9
Parent bin: Cellular respiration > tricarboxylic acid cycle
